AGORA2 Edwardsiella tarda EIB202: Purine catabolism
Organism: Edwardsiella tarda EIB202
14 reactions and 24 genes.

reaction | equation | compartment | EC | gene rule | PMID
5aizc decarboxylase | 5-amino-1-(5-phospho-D-ribosyl)imidazole-4-carboxylate + H+ -> 5-amino-1-(5-phospho-D-ribosyl)imidazole + CO2 | cytosol | 4.1.1.21 | (ETAE_RS12555 and ETAE_RS12560) or ETAE_RS12560 or ETAE_RS12555 | -
5-Hydroxyisourate amidohydrolase | 5-Hydroxyisourate + H2O <-> 5-Hydroxy-2-oxo-4-ureido-2,5-dihydro-1H-imidazole-5-carboxylate + H+ | cytosol | - | ETAE_RS09820 or pyrC | -
Adenosine Deaminase | Adenosine + H2O + H+ -> Inosine + Ammonium | cytosol | 3.5.4.4 | L1P05_RS14295 or ETAE_RS13900 or add or ETAE_RS08040 | -
Purine-Nucleoside Phosphorylase (Inosine) | Inosine + phosphate <-> Hypoxanthine + alpha-D-Ribose 1-phosphate | cytosol | 2.4.2.1, 2.4.2.15 | ETAE_RS02350 or ETAE_RS12915 or (xapA or deoD) | -
Purine-Nucleoside Phosphorylase (Deoxyinosine) | Deoxyinosine + phosphate <-> 2-Deoxy-D-ribose 1-phosphate + Hypoxanthine | cytosol | 2.4.2.1, 2.4.2.4 | ETAE_RS02350 or ETAE_RS12915 or (xapA or deoD) | -
Purine-Nucleoside Phosphorylase (Deoxyadenosine) | 2-deoxyadenosine + phosphate <-> 2-Deoxy-D-ribose 1-phosphate + Adenine | cytosol | 2.4.2.1 | ETAE_RS02350 or ETAE_RS12915 or (xapA or deoD) | -
Purine-Nucleoside Phosphorylase (Deoxyguanosine) | Deoxyguanosine + phosphate <-> 2-Deoxy-D-ribose 1-phosphate + Guanine | cytosol | 2.4.2.1, 2.4.2.4 | ETAE_RS02350 or ETAE_RS12915 or (deoD or xapA) | -
Guanine Deaminase | Guanine + H2O + H+ -> Ammonium + Xanthine | cytosol | 3.5.4.3 | (ETAE_RS14695 or guaD or ETAE_RS10050 or ETAE_RS04065 or guaD) or (ETAE_RS13900 or L1P05_RS14295 or ETAE_RS08040 or add) | -
Xanthine phosphoribosyltransferase, reversible | Diphosphate + Xanthosine 5-phosphate <-> 5-Phospho-alpha-D-ribose 1-diphosphate + Xanthine | cytosol | 2.4.2.22, 2.4.2.8 | ETAE_RS03235 or ETAE_RS03830 or gpt | -
Xanthine:NAD+ Oxidoreductase | H2O + NAD+ + Xanthine -> H+ + NADH + Urate | cytosol | 1.17.1.4 | ETAE_RS02850 and ETAE_RS02855 and ETAE_RS02845 | -
Purine-Nucleoside Phosphorylase (Guanosine) | Guanosine + phosphate <-> Guanine + alpha-D-Ribose 1-phosphate | cytosol | 2.4.2.1, 2.4.2.15 | ETAE_RS02350 or ETAE_RS12915 or (deoD or xapA) | -
Purine nucleoside:orthophosphate ribosyltransferase | Nebularine + phosphate <-> Purine + alpha-D-Ribose 1-phosphate | cytosol | - | xapA or deoD | -
adenosine hydrolase | Adenosine + H2O -> Adenine + D-ribose | cytosol | 3.2.2.8 | ETAE_RS12270 | -
5-Nucleotidase (IMP) | H2O + IMP -> Inosine + phosphate | cytosol | 3.1.3.5, 3.1.3.99 | ETAE_RS04885 | -